Dimethylallyl diphosphate biosynthesis in Egibacter rhizosphaerae

Class: Isoprenoid biosynthesis. Proteins placed by automatic annotation (unreviewed entries).

Sub-pathway: dimethylallyl diphosphate from (2E)-4-hydroxy-3-methylbutenyl diphosphate
Step 1 of 1: 4-hydroxy-3-methylbut-2-enyl diphosphate reductase (EC 1.17.7.4). Genes: ispH (ER308_17400, A0A411YLM3)
  dimethylallyl diphosphate + 2 oxidized [2Fe-2S]-[ferredoxin] + H2O = (2E)-4-hydroxy-3-methylbut-2-enyl diphosphate + 2 reduced [2Fe-2S]-[ferredoxin] + 2 H(+) [RHEA:24825]
  isopentenyl diphosphate + 2 oxidized [2Fe-2S]-[ferredoxin] + H2O = (2E)-4-hydroxy-3-methylbut-2-enyl diphosphate + 2 reduced [2Fe-2S]-[ferredoxin] + 2 H(+) [RHEA:24488]
